Organism: Dioscorea dumetorum
Source: MapMan bin assignment (PLAZA 5.0)

Genes assigned to this bin (3):
- DDU088G0105
- DDU811G0003
- DDU687G0002

MapMan bin: Multi-process regulation > Rop-GTPase regulatory system > GTPase interactive protein kinase (NCRK)
Identifier: 27.4.6
Parent bin: Multi-process regulation > Rop-GTPase regulatory system
